# Brucella abortus 15500

Carbohydrate-active enzymes of this genome, by CAZy family (locus or protein name [GenBank protein]).
Taxonomy ID: 235
Lineage: cellular organisms; Bacteria; Pseudomonadati; Pseudomonadota; Alphaproteobacteria; Hyphomicrobiales; Brucellaceae; Brucella/Ochrobactrum group; Brucella; Brucella melitensis group
Glycoside Hydrolases (GH) in 20 proteins; GlycosylTransferases (GT) in 22 proteins; Carbohydrate Esterases (CE) in 3 proteins; Carbohydrate-Binding Modules (CBM) in 2 proteins

GH3 (1): CLI15_08740 [ATA16120.1]
GH23 (4): CLI15_05135 [ATA15538.1]; CLI15_05490 [ATA15600.1]; CLI15_09905 [ATA16318.1]; CLI15_01200 [ATA14905.1]
GH25 (2): CLI15_05470 [ATA15596.1]; CLI15_07680 [ATA15955.1]
GH26 (1): CLI15_15935 [ATA17477.1]
GH73 (1): CLI15_00220 [ATA14753.1]
GH102 (1): CLI15_02095 [ATA15053.1]
GH103 (4): CLI15_01385 [ATA14935.1]; CLI15_05465 [ATA15595.1]; CLI15_12825 [ATA16987.1]; CLI15_03595 [ATA15293.1]
GH108 (2): CLI15_08860 [ATA16142.1]; CLI15_08200 [ATA16033.1]
GHnc (2): CLI15_12820 [ATA16986.1]; CLI15_12180 [ATA16883.1]
GT2 (5): CLI15_15950 [ATA17480.1]; CLI15_06055 [ATA15693.1]; CLI15_11620 [ATA16584.1]; CLI15_08465 [ATA16069.1]; CLI15_06195 [ATA15717.1]
GT4 (4): CLI15_08210 [ATA16035.1]; CLI15_09220 (fragment) [ATA16208.1]; CLI15_10410 [ATA16401.1]; CLI15_05185 [ATA15547.1]
GT25 (2): CLI15_11500 [ATA16564.1]; CLI15_04680 [ATA15464.1]
GT25+GT121 (1): CLI15_10025 [ATA16337.1]
GT26 (1): CLI15_06045 (fragment) [ATA15691.1]
GT28 (1): CLI15_05550 (MurG) [ATA15610.1]
GT30 (1): CLI15_06580 [ATA15778.1]
GT51 (3): CLI15_08555 [ATA16086.1]; CLI15_10180 [ATA16366.1]; CLI15_03825 [ATA15324.1]
GT84+GH189+GH94 (1): CLI15_00960 [ATA14868.1]
GT119 (1): CLI15_05545 (FtsW) [ATA15609.1]
GTnc (1): CLI15_08215 [ATA16036.1]
CE4 (1): CLI15_11375 [ATA16545.1]
CE9 (1): CLI15_14080 (NagA) [ATA17197.1]
CE11 (1): CLI15_05585 [ATA15616.1]
CBM50 (2): CLI15_10930 [ATA16477.1]; CLI15_08690 [ATA16111.1]